A KEGG organism pathway
Organism: Erysipelothrix enhydrae (Prokaryotes > Bacteria > other Bacillota > Erysipelothrix)
The steps and any description are KEGG's general ones. This genome's genes are matched to them by orthology.
Only part of this genome's gene assignments is listed here.

[Reactions]
* Acetoacetyl-CoA + Acetyl-CoA => (S)-3-Hydroxy-3-methylglutaryl-CoA. (S)-3-Hydroxy-3-methylglutaryl-CoA + CoA <=> Acetyl-CoA + H2O + Acetoacetyl-CoA (R01978, EC 2.3.3.10). Catalysed by hydroxymethylglutaryl-CoA synthase: LLS04_02950.
* Pyruvate => Acetyl-CoA. Acetyl-CoA + Formate <=> CoA + Pyruvate (R00212, EC 2.3.1.54). Catalysed by formate C-acetyltransferase: pflB (LLS04_05345).
* Butanal => Butanoyl-CoA. Butanal + CoA + NAD+ <=> Butanoyl-CoA + NADH + H+ (R01172, EC 1.2.1.10). Catalysed by acetaldehyde dehydrogenase / alcohol dehydrogenase: adhE (LLS04_01520).
* Butanoic acid <=> Butanoylphosphate. ATP + Butanoic acid <=> ADP + Butanoylphosphate (R01688, EC 2.7.2.7). Catalysed by butyrate kinase: buk (LLS04_01855).
* Glutaconyl-1-CoA => Crotonoyl-CoA. Glutaconyl-1-CoA <=> Crotonoyl-CoA + CO2 (R03028, EC 1.3.8.6, 7.2.4.5). Catalysed by carboxybiotin decarboxylase: LLS04_07030.

Name of this pathway: Butanoate metabolism - Erysipelothrix enhydrae
KEGG pathway eeh00650
Class: Metabolism > Carbohydrate metabolism
